Glycolate biosynthesis in Sphingomonas aerolata

Class: Organic acid metabolism. Proteins placed by automatic annotation (unreviewed entries).

Sub-pathway: glycolate from 2-phosphoglycolate
Step 1 of 1: phosphoglycolate phosphatase (EC 3.1.3.18). Genes: C8J24_0538 (A0A2T4YTL7)
  2-phosphoglycolate + H2O = glycolate + phosphate [RHEA:14369]
